One subsystem of EMBL GEMs Kibdelosporangium phytohabitans KLBMP1111, a genome-scale metabolic model of Kibdelosporangium phytohabitans KLBMP1111: 6 reactions and 5 genes.
The model file names no subsystems; reactions are grouped by the subsystem or pathway that their identifiers have in BiGG, VMH, KEGG or MetaCyc, so a group may be only a fragment of its pathway.

- CoA + H2O -> 2 H+ + Pantetheine 4'-phosphate + Adenosine 3',5'-bisphosphate in the cytosol. Acyl Carrier Protein Synthase (EC 3.6.1.-), encoded by WP_054287789.1.
- 4-Amino-5-hydroxymethyl-2-methylpyrimidine + CTP -> 4-Amino-2-methyl-5-phosphomethylpyrimidine + CDP + H+ in the cytosol. Hydroxymethylpyrimidine kinase (CTP), encoded by WP_054287940.1.
- 4-Amino-5-hydroxymethyl-2-methylpyrimidine + UTP -> 4-Amino-2-methyl-5-phosphomethylpyrimidine + H+ + UDP in the cytosol. Hydroxymethylpyrimidine kinase (UTP), encoded by WP_054287940.1.
- 4-Amino-5-hydroxymethyl-2-methylpyrimidine + GTP -> 4-Amino-2-methyl-5-phosphomethylpyrimidine + GDP + H+ in the cytosol. Hydroxymethylpyrimidine kinase (GTP), encoded by WP_054287940.1.
- 2-C-methyl-D-erythritol 2,4-cyclodiphosphate + H+ + Ferredoxin (reduced form 4:2) -> 1-hydroxy-2-methyl-2-(E)-butenyl 4-diphosphate + H2O + Ferredoxin (oxidized form 4:2) in the cytosol. 2C-methyl-D-erythritol 2,4 cyclodiphosphate dehydratase, encoded by WP_054294179.1.
- D-4'-Phosphopantothenate + CTP + L-Cysteine -> N-((R)-4-Phosphopantothenoyl)-L-cysteine + CDP + H+ + Phosphate in the cytosol. Phosphopantothenate-cysteine ligase (EC 6.3.2.5), encoded by WP_054287833.1 or WP_054297186.1.

Genes: WP_054287789.1, WP_054287940.1, WP_054294179.1, WP_054287833.1, WP_054297186.1

Subsystem: Vitamins and Cofactor Biosynthesis